Pathway: Pentose phosphate pathway - Brachybacterium avium
KEGG pathway brv00030
Organism: Brachybacterium avium (Prokaryotes > Bacteria > Actinomycetota > Brachybacterium)
Genes are placed on KEGG's reference pathway by orthology. The organism may not use every step.
Only part of this genome's gene assignments is listed here.
Class: Metabolism > Carbohydrate metabolism

[Pentose phosphate pathway, oxidative phase, glucose-6P => ribulose-5P (module M00006, partly present)]
Step 1: beta-D-Glucose 6-phosphate => D-Glucono-1,5-lactone 6-phosphate. beta-D-Glucose 6-phosphate + NADP+ <=> D-Glucono-1,5-lactone 6-phosphate + NADPH + H+ (R02736, EC 1.1.1.363, 1.1.1.49). Catalysed by glucose-6-phosphate 1-dehydrogenase: CFK39_00125. Alternatively: beta-D-Glucose 6-phosphate + NAD+ <=> D-Glucono-1,5-lactone 6-phosphate + NADH + H+ (R10907, EC 1.1.1.363, 1.1.1.388). Catalysed by glucose-6-phosphate 1-dehydrogenase: CFK39_00125; NAD+ dependent glucose-6-phosphate dehydrogenase: CFK39_02265.
Step 2: D-Glucono-1,5-lactone 6-phosphate => 6-Phospho-D-gluconate. D-Glucono-1,5-lactone 6-phosphate + H2O <=> 6-Phospho-D-gluconate (R02035, EC 3.1.1.31). Catalysed by 6-phosphogluconolactonase: CFK39_04415.
Step 3: 6-Phospho-D-gluconate => D-Ribulose 5-phosphate. Reaction R01528 or R10221.

[Further reactions]
D-Ribulose 5-phosphate <=> D-Xylulose 5-phosphate (R01529, EC 5.1.3.1). Catalysed by ribulose-phosphate 3-epimerase: rpe (CFK39_00565).
Sedoheptulose 7-phosphate + D-Glyceraldehyde 3-phosphate <=> D-Erythrose 4-phosphate + D-Fructose 6-phosphate (R08575, EC 2.2.1.2). Catalysed by transaldolase: tal (CFK39_00130).
D-Fructose 1,6-bisphosphate <=> D-Glyceraldehyde 3-phosphate. D-Fructose 1,6-bisphosphate <=> Glycerone phosphate + D-Glyceraldehyde 3-phosphate (R01068, EC 4.1.2.13). Catalysed by fructose-bisphosphate aldolase, class II: CFK39_05410.
D-Fructose 6-phosphate <=> D-Fructose 1,6-bisphosphate. Diphosphate + D-Fructose 6-phosphate <=> Orthophosphate + D-Fructose 1,6-bisphosphate (R00764, EC 2.7.1.90). Catalysed by diphosphate-dependent phosphofructokinase: CFK39_02150.
D-Fructose 1,6-bisphosphate => D-Fructose 6-phosphate. D-Fructose 1,6-bisphosphate + H2O <=> D-Fructose 6-phosphate + Orthophosphate (R00762, EC 3.1.3.11). Catalysed by fructose-1,6-bisphosphatase II: glpX (CFK39_09115).

[Modules complete in this genome]
Pentose phosphate pathway, non-oxidative phase, fructose-6P => ribose-5P (M00007)
